Organism: Microbacterium telephonicum. Proteins placed by automatic annotation (unreviewed entries).

Sub-pathway: IMP from 5-formamido-1-(5-phospho-D-ribosyl)imidazole-4-carboxamide
Step 1 of 1: IMP cyclohydrolase (EC 3.5.4.10); phosphoribosylaminoimidazolecarboxamide formyltransferase (EC 2.1.2.3). Genes: purH (C7474_2464, A0A498BWM5)
  IMP + H2O = 5-formamido-1-(5-phospho-D-ribosyl)imidazole-4-carboxamide [RHEA:18445]
  (6R)-10-formyltetrahydrofolate + 5-amino-1-(5-phospho-beta-D-ribosyl)imidazole-4-carboxamide = 5-formamido-1-(5-phospho-D-ribosyl)imidazole-4-carboxamide + (6S)-5,6,7,8-tetrahydrofolate [RHEA:22192]

Sub-pathway: N(1)-(5-phospho-D-ribosyl)glycinamide from 5-phospho-alpha-D-ribose 1-diphosphate
Step 1 of 2: amidophosphoribosyltransferase (EC 2.4.2.14). Genes: purF (C7474_0256, A0A498C9A9)
  5-phospho-beta-D-ribosylamine + L-glutamate + diphosphate = 5-phospho-alpha-D-ribose 1-diphosphate + L-glutamine + H2O [RHEA:14905]
Step 2 of 2: phosphoribosylamine--glycine ligase (EC 6.3.4.13). Genes: purD (C7474_0249, A0A498CCG6)
  5-phospho-beta-D-ribosylamine + glycine + ATP = N(1)-(5-phospho-beta-D-ribosyl)glycinamide + ADP + phosphate + H(+) [RHEA:17453]

Sub-pathway: N(2)-formyl-N(1)-(5-phospho-D-ribosyl)glycinamide from N(1)-(5-phospho-D-ribosyl)glycinamide (10-formyl THF route)
Step 1 of 1: phosphoribosylglycinamide formyltransferase 1 (EC 2.1.2.2). Genes: purN (C7474_2465, A0A498C050)
  N(1)-(5-phospho-beta-D-ribosyl)glycinamide + (6R)-10-formyltetrahydrofolate = N(2)-formyl-N(1)-(5-phospho-beta-D-ribosyl)glycinamide + (6S)-5,6,7,8-tetrahydrofolate + H(+) [RHEA:15053]

Sub-pathway: 5-amino-1-(5-phospho-D-ribosyl)imidazole from N(2)-formyl-N(1)-(5-phospho-D-ribosyl)glycinamide
Step 1 of 2: phosphoribosylformylglycinamidine synthase (EC 6.3.5.3). Genes: purS (C7474_0236, A0A498C9X0), purL (C7474_0193, A0A498CIY7)
  N(2)-formyl-N(1)-(5-phospho-beta-D-ribosyl)glycinamide + L-glutamine + ATP + H2O = 2-formamido-N(1)-(5-O-phospho-beta-D-ribosyl)acetamidine + L-glutamate + ADP + phosphate + H(+) [RHEA:17129]
Step 1 of 2: phosphoribosylformylglycinamidine synthase (EC 6.3.5.3); glutaminase (EC 3.5.1.2). Genes: purQ (C7474_0235, A0A498C983)
  N(2)-formyl-N(1)-(5-phospho-beta-D-ribosyl)glycinamide + L-glutamine + ATP + H2O = 2-formamido-N(1)-(5-O-phospho-beta-D-ribosyl)acetamidine + L-glutamate + ADP + phosphate + H(+) [RHEA:17129]
  L-glutamine + H2O = L-glutamate + NH4(+) [RHEA:15889]
Step 2 of 2: phosphoribosylformylglycinamidine cyclo-ligase (EC 6.3.3.1). Genes: purM (C7474_0255, A0A498CJ84)
  2-formamido-N(1)-(5-O-phospho-beta-D-ribosyl)acetamidine + ATP = 5-amino-1-(5-phospho-beta-D-ribosyl)imidazole + ADP + phosphate + H(+) [RHEA:23032]

Sub-pathway: 5-amino-1-(5-phospho-D-ribosyl)imidazole-4-carboxylate from 5-amino-1-(5-phospho-D-ribosyl)imidazole (N5-CAIR route)
Step 1 of 2: 5-(carboxyamino)imidazole ribonucleotide synthase (EC 6.3.4.18). Genes: purK (C7474_2369, A0A498BWM9)
  5-amino-1-(5-phospho-beta-D-ribosyl)imidazole + hydrogencarbonate + ATP = 5-carboxyamino-1-(5-phospho-D-ribosyl)imidazole + ADP + phosphate + 2 H(+) [RHEA:19317]
Step 2 of 2: 5-(carboxyamino)imidazole ribonucleotide mutase (EC 5.4.99.18). Genes: purE (C7474_2368, A0A498C5U1)
  5-carboxyamino-1-(5-phospho-D-ribosyl)imidazole + H(+) = 5-amino-1-(5-phospho-D-ribosyl)imidazole-4-carboxylate [RHEA:13193]

Sub-pathway: 5-amino-1-(5-phospho-D-ribosyl)imidazole-4-carboxamide from 5-amino-1-(5-phospho-D-ribosyl)imidazole-4-carboxylate
Step 1 of 2: phosphoribosylaminoimidazolesuccinocarboxamide synthase (EC 6.3.2.6). Genes: purC (C7474_0244, A0A498CJ65)
  5-amino-1-(5-phospho-D-ribosyl)imidazole-4-carboxylate + L-aspartate + ATP = (2S)-2-[5-amino-1-(5-phospho-beta-D-ribosyl)imidazole-4-carboxamido]succinate + ADP + phosphate + 2 H(+) [RHEA:22628]

Sub-pathway: formate from 10-formyl-5,6,7,8-tetrahydrofolate
Step 1 of 1: formyltetrahydrofolate deformylase (EC 3.5.1.10). Genes: purU (C7474_2826, A0A498BT20)
  (6R)-10-formyltetrahydrofolate + H2O = (6S)-5,6,7,8-tetrahydrofolate + formate + H(+) [RHEA:19833]

Pathway: IMP biosynthesis via de novo pathway (purine metabolism) in Microbacterium telephonicum.
